Organism: Hermetia illucens. Proteins placed by automatic annotation (unreviewed entries).

Member: alpha-1,3-mannosyl-glycoprotein 2-beta-N-acetylglucosaminyltransferase (EC 2.4.1.101). Genes: HERILL_LOCUS245 (A0A7R8UA01)
  N(4)-(alpha-D-Man-(1->3)-[alpha-D-Man-(1->3)-[alpha-D-Man-(1->6)]-alpha-D-Man-(1->6)]-beta-D-Man-(1->4)-beta-D-GlcNAc-(1->4)-beta-D-GlcNAc)-L-asparaginyl-[protein] (N-glucan mannose isomer 5A1,2) + UDP-N-acetyl-alpha-D-glucosamine = N(4)-{beta-D-GlcNAc-(1->2)-alpha-D-Man-(1->3)-[alpha-D-Man-(1->3)-[alpha-D-Man-(1->6)]-alpha-D-Man-(1->6)]-beta-D-Man-(1->4)-beta-D-GlcNAc-(1->4)-beta-D-GlcNAc}-L-asparaginyl-[protein] + UDP + H(+) [RHEA:11456]
Member: alpha-1,6-mannosyl-glycoprotein 2-beta-N-acetylglucosaminyltransferase (EC 2.4.1.143). Genes: HERILL_LOCUS7016 (A0A7R8UNI9)
  an N(4)-{beta-D-GlcNAc-(1->2)-alpha-D-Man-(1->3)-[alpha-D-Man-(1->6)]-beta-D-Man-(1->4)-beta-D-GlcNAc-(1->4)-beta-D-GlcNAc}-L-asparaginyl-[protein] + UDP-N-acetyl-alpha-D-glucosamine = N(4)-{beta-D-GlcNAc-(1->2)-alpha-D-Man-(1->3)-[beta-D-GlcNAc-(1->2)-alpha-D-Man-(1->6)]-beta-D-Man-(1->4)-beta-D-GlcNAc-(1->4)-beta-D-GlcNAc}-L-asparaginyl-[protein] + UDP + H(+) [RHEA:12941]
Member: glycoprotein 6-alpha-L-fucosyltransferase (EC 2.4.1.68). Genes: HERILL_LOCUS10063 (A0A7R8YVZ2)
  N(4)-{beta-D-GlcNAc-(1->2)-alpha-D-Man-(1->3)-[beta-D-GlcNAc-(1->2)-alpha-D-Man-(1->6)]-beta-D-Man-(1->4)-beta-D-GlcNAc-(1->4)-beta-D-GlcNAc}-L-asparaginyl-[protein] + GDP-beta-L-fucose = an N(4)-{beta-D-GlcNAc-(1->2)-alpha-D-Man-(1->3)-[beta-D-GlcNAc-(1->2)-alpha-D-Man-(1->6)]-beta-D-Man-(1->4)-beta-D-GlcNAc-(1->4)-[alpha-L-Fuc-(1->6)]-beta-D-GlcNAc}-L-asparaginyl-[protein] + GDP + H(+) [RHEA:12985]
Member: UDP-N-acetylglucosamine--dolichyl-phosphate N-acetylglucosaminephosphotransferase (EC 2.7.8.15). Genes: HERILL_LOCUS2211 (A0A7R8UDZ7)
  a di-trans,poly-cis-dolichyl phosphate + UDP-N-acetyl-alpha-D-glucosamine = an N-acetyl-alpha-D-glucosaminyl-diphospho-di-trans,poly-cis-dolichol + UMP [RHEA:13289]
Member: dolichyldiphosphatase (EC 3.6.1.43). Genes: HERILL_LOCUS11998 (A0A7R8UZG7)
  a di-trans,poly-cis-dolichyl diphosphate + H2O = a di-trans,poly-cis-dolichyl phosphate + phosphate + H(+) [RHEA:14385]
Member: xylosylprotein 4-beta-galactosyltransferase (EC 2.4.1.133). Genes: HERILL_LOCUS7520 (A0A7R8YT63)
  3-O-(beta-D-xylosyl)-L-seryl-[protein] + UDP-alpha-D-galactose = 3-O-(beta-D-galactosyl-(1->4)-beta-D-xylosyl)-L-seryl-[protein] + UDP + H(+) [RHEA:15297]
Member: dolichyl-phosphate-mannose--protein mannosyltransferase (EC 2.4.1.109). Genes: HERILL_LOCUS14832 (A0A7R8V5F4)
  a di-trans,poly-cis-dolichyl beta-D-mannosyl phosphate + L-seryl-[protein] = 3-O-(alpha-D-mannosyl)-L-seryl-[protein] + a di-trans,poly-cis-dolichyl phosphate + H(+) [RHEA:17377]
  a di-trans,poly-cis-dolichyl beta-D-mannosyl phosphate + L-threonyl-[protein] = 3-O-(alpha-D-mannosyl)-L-threonyl-[protein] + a di-trans,poly-cis-dolichyl phosphate + H(+) [RHEA:53396]
Member: dolichyl-phosphate beta-D-mannosyltransferase (EC 2.4.1.83). Genes: HERILL_LOCUS8806 (A0A7R8UU48)
  a di-trans,poly-cis-dolichyl phosphate + GDP-alpha-D-mannose = a di-trans,poly-cis-dolichyl beta-D-mannosyl phosphate + GDP [RHEA:21184]
Member: dolichyl-diphosphooligosaccharide--protein glycotransferase (EC 2.4.99.18). Genes: HERILL_LOCUS7115 (A0A7R8UPE3), HERILL_LOCUS13748 (A0A7R8YZA2)
  a di-trans,poly-cis-dolichyl diphosphooligosaccharide + L-asparaginyl-[protein] = N(4)-(oligosaccharide-(1->4)-N-acetyl-beta-D-glucosaminyl-(1->4)-N-acetyl-beta-D-glucosaminyl)-L-asparaginyl-[protein] + a di-trans,poly-cis-dolichyl diphosphate + H(+) [RHEA:22980]
Member: galactosylgalactosylxylosylprotein 3-beta-glucuronosyltransferase (EC 2.4.1.135). Genes: HERILL_LOCUS4078 (A0A7R8UHE9), HERILL_LOCUS8387 (A0A7R8URA1), HERILL_LOCUS10368 (A0A7R8YWS9)
  3-O-(beta-D-galactosyl-(1->3)-beta-D-galactosyl-(1->4)-beta-D-xylosyl)-L-seryl-[protein] + UDP-alpha-D-glucuronate = 3-O-(beta-D-GlcA-(1->3)-beta-D-Gal-(1->3)-beta-D-Gal-(1->4)-beta-D-Xyl)-L-seryl-[protein] + UDP + H(+) [RHEA:24168]
Member: GDP-Man:Man2GlcNAc2-PP-dolichol alpha-1,6-mannosyltransferase (EC 2.4.1.257); GDP-Man:Man1GlcNAc2-PP-dolichol alpha-1,3-mannosyltransferase (EC 2.4.1.132). Genes: HERILL_LOCUS15155 (A0A7R8Z0U5)
  an alpha-D-Man-(1->3)-beta-D-Man-(1->4)-beta-D-GlcNAc-(1->4)-alpha-D-GlcNAc-diphospho-di-trans,poly-cis-dolichol + GDP-alpha-D-mannose = an alpha-D-Man-(1->3)-[alpha-D-Man-(1->6)]-beta-D-Man-(1->4)-beta-D-GlcNAc-(1->4)-alpha-D-GlcNAc-diphospho-di-trans,poly-cis-dolichol + GDP + H(+) [RHEA:29519]
  a beta-D-Man-(1->4)-beta-D-GlcNAc-(1->4)-alpha-D-GlcNAc-diphospho-di-trans,poly-cis-dolichol + GDP-alpha-D-mannose = an alpha-D-Man-(1->3)-beta-D-Man-(1->4)-beta-D-GlcNAc-(1->4)-alpha-D-GlcNAc-diphospho-di-trans,poly-cis-dolichol + GDP + H(+) [RHEA:29515]
Member: GDP-Man:Man3GlcNAc2-PP-dolichol alpha-1,2-mannosyltransferase (EC 2.4.1.131). Genes: HERILL_LOCUS4363 (A0A7R8YPY9)
  an alpha-D-Man-(1->3)-[alpha-D-Man-(1->6)]-beta-D-Man-(1->4)-beta-D-GlcNAc-(1->4)-alpha-D-GlcNAc-diphospho-di-trans,poly-cis-dolichol + 2 GDP-alpha-D-mannose = an alpha-D-Man-(1->2)-alpha-D-Man-(1->2)-alpha-D-Man-(1->3)-[alpha-D-Man-(1->6)]-beta-D-Man-(1->4)-beta-D-GlcNAc-(1->4)-alpha-D-GlcNAc-diphospho-di-trans,poly-cis-dolichol + 2 GDP + 2 H(+) [RHEA:29523]
Member: dolichyl-P-Man:Man7GlcNAc2-PP-dolichol alpha-1,6-mannosyltransferase (EC 2.4.1.260). Genes: HERILL_LOCUS7839 (A0A7R8UQ87)
  an alpha-D-Man-(1->2)-alpha-D-Man-(1->2)-alpha-D-Man-(1->3)-[alpha-D-Man-(1->2)-alpha-D-Man-(1->3)-alpha-D-Man-(1->6)]-beta-D-Man-(1->4)-beta-D-GlcNAc-(1->4)-alpha-D-GlcNAc-diphospho-di-trans,poly-cis-dolichol + a di-trans,poly-cis-dolichyl beta-D-mannosyl phosphate = an alpha-D-Man-(1->2)-alpha-D-Man-(1->2)-alpha-D-Man-(1->3)-[alpha-D-Man-(1->2)-alpha-D-Man-(1->3)-[alpha-D-Man-(1->6)]-alpha-D-Man-(1->6)]-beta-D-Man-(1->4)-beta-D-GlcNAc-(1->4)-alpha-D-GlcNAc-diphospho-di-trans,poly-cis-dolichol + a di-trans,poly-cis-dolichyl phosphate + H(+) [RHEA:29535]
Member. Genes: HERILL_LOCUS1020 (A0A7R8UBG7)
  3-O-[beta-D-Xyl-(1->4)-Rib-ol-P-Rib-ol-P-3-beta-D-GalNAc-(1->3)-beta-D-GlcNAc-(1->4)-(O-6-P-alpha-D-Man)]-Thr-[protein] + UDP-alpha-D-glucuronate = 3-O-[beta-D-GlcA-(1->3)-beta-D-Xyl-(1->4)-Rib-ol-P-Rib-ol-P-3-beta-D-GalNAc-(1->3)-beta-D-GlcNAc-(1->4)-(O-6-P-alpha-D-Man)]-Thr-[protein] + UDP + H(+) [RHEA:46860]
Member: polypeptide N-acetylgalactosaminyltransferase (EC 2.4.1.41). Genes: HERILL_LOCUS2251 (A0A7R8UE27), HERILL_LOCUS2936 (A0A7R8UFH7), HERILL_LOCUS4118 (A0A7R8YPQ3)
  L-threonyl-[protein] + UDP-N-acetyl-alpha-D-galactosamine = a 3-O-[N-acetyl-alpha-D-galactosaminyl]-L-threonyl-[protein] + UDP + H(+) [RHEA:52424]
  L-seryl-[protein] + UDP-N-acetyl-alpha-D-galactosamine = a 3-O-[N-acetyl-alpha-D-galactosaminyl]-L-seryl-[protein] + UDP + H(+) [RHEA:23956]
Member: ditrans,polycis-polyprenyl diphosphate synthase [(2E,6E)-farnesyl diphosphate specific] (EC 2.5.1.87). Genes: HERILL_LOCUS2410 (A0A7R8UE81)
  n isopentenyl diphosphate + (2E,6E)-farnesyl diphosphate = a di-trans,poly-cis-polyprenyl diphosphate + n diphosphate [RHEA:53008]
Member: dolichyl-phosphate-mannose--protein mannosyltransferase (EC 2.4.1.109). Genes: HERILL_LOCUS6870 (A0A7R8UNE5), HERILL_LOCUS10913 (A0A7R8UW91), HERILL_LOCUS3076 (A0A7R8YRV8), HERILL_LOCUS3526 (A0A7R8YSA6)
  a di-trans,poly-cis-dolichyl beta-D-mannosyl phosphate + L-threonyl-[protein] = 3-O-(alpha-D-mannosyl)-L-threonyl-[protein] + a di-trans,poly-cis-dolichyl phosphate + H(+) [RHEA:53396]
  a di-trans,poly-cis-dolichyl beta-D-mannosyl phosphate + L-seryl-[protein] = 3-O-(alpha-D-mannosyl)-L-seryl-[protein] + a di-trans,poly-cis-dolichyl phosphate + H(+) [RHEA:17377]
Member. Genes: HERILL_LOCUS4096 (A0A7R8UHN1)
  N(4)-(alpha-D-Man-(1->2)-alpha-D-Man-(1->2)-alpha-D-Man-(1->3)-[alpha-D-Man-(1->2)-alpha-D-Man-(1->3)-[alpha-D-Man-(1->2)-alpha-D-Man-(1->6)]-alpha-D-Man-(1->6)]-beta-D-Man-(1->4)-beta-D-GlcNAc-(1->4)-beta-D-GlcNAc)-L-asparaginyl-[protein] (N-glucan mannose isomer 9A1,2,3B1,2,3) + UDP-alpha-D-glucose = N(4)-(alpha-D-Glc-(1->3)-alpha-D-Man-(1->2)-alpha-D-Man-(1->2)-alpha-D-Man-(1->3)-[alpha-D-Man-(1->2)-alpha-D-Man-(1->3)-[alpha-D-Man-(1->2)-alpha-D-Man-(1->6)]-alpha-D-Man-(1->6)]-beta-D-Man-(1->4)-beta-D-GlcNAc-(1->4)-beta-D-GlcNAc)-L-asparaginyl-[protein] + UDP + H(+) [RHEA:61304]
Member: peptide-O-fucosyltransferase (EC 2.4.1.221). Genes: HERILL_LOCUS12040 (A0A7R8YXJ9)
  L-seryl-[protein] + GDP-beta-L-fucose = 3-O-(alpha-L-fucosyl)-L-seryl-[protein] + GDP + H(+) [RHEA:63644]
  L-threonyl-[protein] + GDP-beta-L-fucose = 3-O-(alpha-L-fucosyl)-L-threonyl-[protein] + GDP + H(+) [RHEA:70491]
Member: polyprenal reductase (EC 1.3.1.94). Genes: HERILL_LOCUS5412 (A0A7R8UKS5)
  a di-trans,poly-cis-dolichal + NADP(+) = a di-trans,poly-cis-polyprenal + NADPH + H(+) [RHEA:80727]
Other members. Genes: HERILL_LOCUS704 (A0A7R8UAT3), HERILL_LOCUS919 (A0A7R8UCT8), HERILL_LOCUS2082 (A0A7R8UDT2), HERILL_LOCUS2222 (A0A7R8UE11), HERILL_LOCUS2945 (A0A7R8UF93), HERILL_LOCUS3029 (A0A7R8UFM6), HERILL_LOCUS4120 (A0A7R8UI24), HERILL_LOCUS4676 (A0A7R8UJ31), HERILL_LOCUS4119 (A0A7R8UJ72), HERILL_LOCUS6569 (A0A7R8UMN0), HERILL_LOCUS8844 (A0A7R8US52), HERILL_LOCUS11633 (A0A7R8UXW4), HERILL_LOCUS11502 (A0A7R8UZP4), HERILL_LOCUS13178 (A0A7R8V1Z2), HERILL_LOCUS13442 (A0A7R8V2G6), HERILL_LOCUS13037 (A0A7R8V2P8), HERILL_LOCUS15198 (A0A7R8V4V1), HERILL_LOCUS2974 (A0A7R8YNL6), HERILL_LOCUS9027 (A0A7R8YVD8), HERILL_LOCUS8842 (A0A7R8YVR0), HERILL_LOCUS12480 (A0A7R8YXZ8), HERILL_LOCUS12656 (A0A7R8YYJ4), HERILL_LOCUS14194 (A0A7R8YZP6), HERILL_LOCUS14159 (A0A7R8Z1C0)

Pathway: protein glycosylation (protein modification) in Hermetia illucens.
